EMBL GEMs Lacimicrobium alkaliphilum YelD216, a genome-scale metabolic model of Lacimicrobium alkaliphilum YelD216: subsystems with one or two reactions
The model file names no subsystems; reactions are grouped by the subsystem or pathway that their identifiers have in BiGG, VMH, KEGG or MetaCyc, so a group may be only a fragment of its pathway.

Benzoate degradation
- Coenzyme A + 3-Oxoadipyl-CoA → Acetyl-CoA + Succinyl-CoA in the cytosol. 3-oxoadipyl-CoA thiolase (EC 2.3.1.174), no gene assigned.

Urea cycle and metabolism of amino groups
- 4-Aminobutanal + H2O + Nicotinamide adenine dinucleotide phosphate → 4-Aminobutanoate + 2 H+ + Nicotinamide adenine dinucleotide phosphate - reduced in the cytosol. 4-Aminobutyraldehyde:NAD+ oxidoreductase (EC 1.2.1.3), encoded by WP_082633354.1.

Vitamins and Cofactor Biosynthesis
- Coenzyme A + H2O → 2 H+ + Pantetheine 4'-phosphate + Adenosine 3',5'-bisphosphate in the cytosol. Acyl Carrier Protein Synthase (EC 3.6.1.-), encoded by WP_062480356.1.
- D-4'-Phosphopantothenate + CTP + L-Cysteine → N-((R)-4-Phosphopantothenoyl)-L-cysteine + CDP + H+ + Phosphate in the cytosol. Phosphopantothenate-cysteine ligase (EC 6.3.2.5), encoded by WP_062483553.1.

Stickland Reaction
- 2-Oxoglutarate + D-Alanine ⇌ D-Glutamate + Pyruvate in the cytosol. D-alanine transaminase (EC 2.6.1.21), encoded by WP_062480502.1.

Glycerolipid metabolism
- D-Glyceraldehyde + H+ + Nicotinamide adenine dinucleotide phosphate - reduced → Glycerol + Nicotinamide adenine dinucleotide phosphate in the cytosol. Alcohol dehydrogenase  glycerol  NADP (EC 1.1.1.72), encoded by WP_062481201.1.
- D-Glyceraldehyde + H2O + Nicotinamide adenine dinucleotide → (R)-Glycerate + 2 H+ + Nicotinamide adenine dinucleotide - reduced in the cytosol. D-Glyceraldehyde dehydrogenase (EC 1.2.1.3), encoded by WP_062482929.1 or WP_082633354.1.

Tryptophan metabolism
- H2O + Nicotinamide adenine dinucleotide + Indole 3 acetaldehyde → 2 H+ + Nicotinamide adenine dinucleotide - reduced + Indole 3 acetate in the cytosol. Aldehyde dehydrogenase (indole-3-acetaldehyde, NAD) (EC 1.2.1.3), encoded by WP_062482929.1.
- 2-Oxoglutarate + L-Tryptophan ⇌ L-Glutamate + Indolepyruvate in the cytosol. Tryptophan transaminase (EC 2.6.1.27), encoded by WP_062478511.1 or WP_082633419.1.

Respiratory chain
- 2 H+ [cytosol] + 2 Ferricytochrome c-553 [cytosol] + Menaquinol 6 [cytosol] → 4 H+ [extracellular space] + Menaquinone 6 [cytosol] + 2 Ferrocytochrome c-553 [cytosol]. BC10 new, no gene assigned.
- D-Lactate + Menaquinone 6 → Pyruvate + Menaquinol 6 in the cytosol. LDH D1, encoded by WP_062484129.1.

Glycine, serine and threonine metabolism
- Betaine aldehyde + H2O + Nicotinamide adenine dinucleotide → Glycine betaine + 2 H+ + Nicotinamide adenine dinucleotide - reduced in the cytosol. Betaine-aldehyde dehydrogenase (EC 1.2.1.8), encoded by WP_062475076.1 or WP_062483848.1.
- L-Serine → H+ + Pyruvate + Ammonia in the cytosol. SER AL (EC 4.3.1.19), encoded by WP_062483737.1.

Alternate Carbon and Nitrogen source, Amines and Polyamines Metabolism
- Betaine aldehyde + H2O + Nicotinamide adenine dinucleotide phosphate → Glycine betaine + 2 H+ + Nicotinamide adenine dinucleotide phosphate - reduced in the cytosol. Betaine-aldehyde dehydrogenase (EC 1.2.1.8), encoded by WP_062475076.1 or WP_062483848.1.

ROS Detoxification
- 2 H+ + Hydrogen peroxide + 2 Ferrocytochrome c-553 → 2 H2O + 2 Ferricytochrome c-553 in the cytosol. CCP (EC 1.11.1.5), encoded by WP_062476421.1.

Cellulose Metabolism
- Phosphate + Cellobiose ⇌ D-Glucose 1-phosphate + D-Glucose in the cytosol. Cellobiose phosphorylase (EC 2.4.1.20), encoded by WP_062484378.1.

Other Amino Acid Metabolism
- Choline + Nicotinamide adenine dinucleotide → Betaine aldehyde + H+ + Nicotinamide adenine dinucleotide - reduced in the cytosol. Choline dehydrogenase (EC 1.1.1.1), encoded by WP_062484304.1.

Nucleotide Metabolism
- CMP + H+ + H2O → Ammonium + UMP in the cytosol. CMP deaminase (EC 3.5.4.12), encoded by WP_062480115.1.

Membrane bioenergetics
- 4 H+ [cytosol] + 0.5 O2 [cytosol] + Menaquinol 7 [cytosol] → H2O [cytosol] + 4 H+ [extracellular space] + Menaquinone 7 [cytosol]. Menauinol oxidase  72 protons, no gene assigned.
- H+ + Nicotinamide adenine dinucleotide - reduced + Menaquinone 7 → Nicotinamide adenine dinucleotide + Menaquinol 7 in the cytosol. NADH dehydrogenase  Menaquinone 7  no proton, encoded by WP_062477828.1.

Pyrimidine metabolism
- DCMP + H+ + H2O ⇌ DUMP + Ammonium in the cytosol. DCMP deaminase (EC 3.5.4.12), encoded by WP_062480115.1.
- ITP + Uridine → H+ + IDP + UMP in the cytosol. Uridine kinase (ITP:Uridine) (EC 2.7.1.48), encoded by WP_062476594.1.

Purine metabolism
- ATP + Deoxyguanosine → ADP + DGMP + H+ in the cytosol. Deoxyguanosine kinase (EC 2.7.1.113, 2.7.1.145, 2.7.1.74), no gene assigned.
- Guanosine + H2O → Guanine + D-Ribose in the cytosol. Gnnuc (EC 3.2.2.8), encoded by WP_062475007.1.

Folate biosynthesis
- Dihydroneopterin → Glycolaldehyde + 2 Amino 4 hydroxy 6 hydroxymethyl 7 8 dihydropteridine in the cytosol. Dihydroneopterin aldolase, encoded by WP_062481938.1.

Riboflavin metabolism
- GTP + 3 H2O → Formate + 2 H+ + Diphosphate + 2 5 Diamino 6 hydroxy 4 5 phosphoribosylamino pyrimidine in the cytosol. GTP cyclohydrolase II, encoded by WP_062475039.1 or WP_062481227.1.
- H+ + H2O + 2 5 Diamino 6 hydroxy 4 5 phosphoribosylamino pyrimidine → 5-Amino-6-(5'-phosphoribosylamino)uracil + Ammonium in the cytosol. Diaminohydroxyphosphoribosylaminopyrimidine deaminase, no gene assigned.

Tetrahydrobiopterin
- H+ + Nicotinamide adenine dinucleotide - reduced + 6,7-Dihydrobiopterin → Nicotinamide adenine dinucleotide + Tetrahydrobiopterin in the cytosol. 6,7-dihydropteridine reductase (EC 1.5.1.34), no gene assigned.

Valine, leucine and isoleucine degradation
- H2O + 2-Methylprop-2-enoyl-CoA → (S)-3-Hydroxyisobutyryl-CoA in the cytosol. 3-hydroxyacyl-CoA dehydratase (3-hydroxyisobutyryl-CoA) (mitochondria) (EC 4.2.1.17), no gene assigned.

Fructose and mannose metabolism
- D-Fructose 1-phosphate ⇌ Dihydroxyacetone phosphate + D-Glyceraldehyde in the cytosol. D Fructose 1 phosphate D glyceraldehyde 3 phosphate lyase (EC 4.1.2.13), no gene assigned.
- Nicotinamide adenine dinucleotide + D-Sorbitol → D-Fructose + H+ + Nicotinamide adenine dinucleotide - reduced in the cytosol. D sorbitol dehydrogenase  D fructose producing (EC 1.1.1.15), no gene assigned.

Energy Metabolism
- 2 Fe3+ [extracellular space] + Ubiquinol [cytosol] → 2 Fe2+ [extracellular space] + 2 H+ [extracellular space] + Ubiquinone [cytosol]. Quinon:iron(III) oxidoreductase, no gene assigned.

Iron uptake and metabolism
- 2 Flavodoxin semi oxidized + Nicotinamide adenine dinucleotide phosphate - reduced → 2 Flavodoxin reduced + H+ + Nicotinamide adenine dinucleotide phosphate in the cytosol. Flavodoxin reductase (NADPH), encoded by (WP_062478627.1 and WP_062480055.1) or (WP_062478627.1 and WP_062482081.1).

Photosynthesis
- H+ + Nicotinamide adenine dinucleotide phosphate + 2 Reduced ferredoxin ⇌ Nicotinamide adenine dinucleotide phosphate - reduced + 2 Oxidized ferredoxin in the cytosol. Ferredoxin---NADP+ reductase (EC 1.18.1.2), no gene assigned.

Glucan Metabolism
- 3 H2O + Beta-1,3/1,4-glucan (Barley, n=4, Glc beta1->3,4 Glc) → 4 D-Glucose in the cytosol. Glucan hydrolysis by beta-1,4- and beta-1,3 glucosidase, encoded by WP_062483113.1.
- 5 H2O + Beta-1,3/1,4-glucan (Barley, n=6, Glc beta1->3,4 Glc) → 6 D-Glucose in the cytosol. Glucan hydrolysis by beta-1,4- and beta-1,3 glucosidase, encoded by WP_062483113.1.

Glyoxylate Metabolism
- ATP + (R)-Glycerate → 3-Phospho-D-glycerate + ADP + H+ in the cytosol. Glycerate kinase (EC 2.7.1.31), encoded by WP_062475436.1.

Calvin cycle/Pentose phosphate pathway
- (R)-S-Lactoylglutathione ⇌ Reduced glutathione + Methylglyoxal in the cytosol. Glyoxalase I; Ni-dependent (EC 4.4.1.5), encoded by WP_062477573.1.

Glutathione metabolism
- 2 Reduced glutathione + Hydrogen peroxide → Oxidized glutathione + 2 H2O in the cytosol. Glutathione peridoxase (EC 1.11.1.9), encoded by WP_062479533.1 or WP_062480179.1.

Butanoate metabolism
- CO2 + H2O ⇌ H+ + Bicarbonate in the cytosol. HCO3 equilibration reaction (EC 4.2.1.1), encoded by WP_062483711.1 (can also be spontaneous).

Terpenoid backbone biosynthesis
- Hydroxymethylglutaryl CoA → Acetoacetate + Acetyl-CoA in the cytosol. Hydroxymethylglutaryl-CoA lyase (EC 4.1.3.4), encoded by WP_062479272.1.

Citrate cycle (TCA cycle)
- Isocitrate + Nicotinamide adenine dinucleotide ⇌ 2-Oxoglutarate + CO2 + Nicotinamide adenine dinucleotide - reduced in the cytosol. Isocitrate dehydrogenase (NAD) (EC 1.1.1.41), encoded by WP_062477448.1.

Central Metabolism
- Myo-Inositol + Nicotinamide adenine dinucleotide → H+ + Nicotinamide adenine dinucleotide - reduced + 2-Inosose in the cytosol. Inositol 2-dehydrogenase (EC 1.1.1.18), encoded by WP_062483954.1.
- Acetoacetate + Succinyl-CoA → Acetoacetyl-CoA + Succinate in the cytosol. 3-oxoacid CoA-transferase (Succinyl-CoA: acetoacetate) (EC 2.8.3.5), encoded by WP_062480066.1 or WP_062480068.1 or WP_062483046.1 or (WP_062480066.1 and WP_062480068.1).

Channel-type facilitator
- Potassium [cytosol] + H+ [extracellular space] → H+ [cytosol] + Potassium [extracellular space]. Potassium transport out via proton antiport, encoded by WP_062480738.1 or WP_062480740.1 or WP_062480744.1.

Laminarine Metabolism
- H2O + Laminaribiose → 2 D-Glucose in the cytosol. Laminaribiase, encoded by WP_062483113.1.

Polyprenyl Metabolism
- 2-C-methyl-D-erythritol 2,4-cyclodiphosphate + H+ → 1-hydroxy-2-methyl-2-(E)-butenyl 4-diphosphate + H2O in the cytosol. 2C-methyl-D-erythritol 2,4 cyclodiphosphate dehydratase, encoded by WP_062481485.1.

Inositol phosphate metabolism
- D-Glucose 6-phosphate → 1D-myo-Inositol 1-phosphate in the cytosol. Myo Inositol 1 phosphate synthase (EC 5.5.1.4), encoded by WP_062475405.1.

Inositol Metabolism
- Coenzyme A + Malonate semialdehyde + Nicotinamide adenine dinucleotide → Acetyl-CoA + CO2 + Nicotinamide adenine dinucleotide - reduced in the cytosol. Methylmalonate-semialdehyde dehydrogenase (malonic semialdehyde) (EC 1.2.1.27), encoded by WP_062476914.1.

Propanoate metabolism
- Coenzyme A + Nicotinamide adenine dinucleotide + (S)-Methylmalonate semialdehyde → CO2 + Nicotinamide adenine dinucleotide - reduced + Propanoyl-CoA in the cytosol. (S)-Methylmalonate semialdehyde:NAD+ oxidoreductase (CoA-propanoylating) (EC 1.2.1.27), encoded by WP_062476914.1 or WP_062479954.1.

Other
- H+ + Ammonia ⇌ Ammonium in the cytosol. Ammomnium proton dissociation, spontaneous (no gene).

Biomass and maintenance functions
- ATP + H2O → ADP + H+ + Phosphate in the cytosol. Nucleoside-triphosphatase (ATP) (EC 3.6.4.9), encoded by WP_062478719.1 or WP_062483316.1 or WP_082633393.1.
- ATP + H2O → ADP + H+ + Phosphate in the cytosol. ATP maintenance requirement (EC 3.6.1.15, 3.6.1.3, 3.6.1.5), spontaneous (no gene).

Nitrite metabolism
- Nitrate + Reduced thioredoxin → H2O + Nitrite + Oxidized thioredoxin in the cytosol. NTRARz, encoded by WP_062477652.1.

Gluconeogenesis
- H+ + Pyruvate + Lipoamide → CO2 + S-Acetyldihydrolipoamide in the cytosol. Pyruvate dehydrogenase (lipoamide) (EC 1.2.4.1), encoded by WP_062482349.1.
- Coenzyme A + S-Acetyldihydrolipoamide ⇌ Acetyl-CoA + Dihydrolipoamide in the cytosol. Pyruvate dehydrogenase (dihydrolipoamide) reversible (EC 2.3.1.12), no gene assigned.

TCA cycle
- Nicotinamide adenine dinucleotide + Dihydrolipoamide → H+ + Nicotinamide adenine dinucleotide - reduced + Lipoamide in the cytosol. Pyruvate dehydrogenase (dihydrolipoamide dehydrogenase) reversible (EC 1.8.1.4), no gene assigned.

Homogentisate Pathway
- O2 + L-Phenylalanine + Tetrahydrobiopterin → H2O + L-Tyrosine + 6,7-Dihydrobiopterin in the cytosol. L-Phenylalanine,tetrahydrobiopterin:oxygen oxidoreductase (4-hydroxylating) Phenylalanine, tyrosine and tryptophan biosynthesis EC:1.14.16.1, encoded by WP_062477715.1.

Respiration
- ATP + Diphosphate → ADP + Inorganic triphosphate in the cytosol. Polyphosphate kinase, encoded by WP_062479799.1 or WP_062481637.1.
- ATP + Phosphate → ADP + Diphosphate in the cytosol. Polyphosphate kinase, encoded by WP_062479799.1 or WP_062481637.1.

Vitamin B6 metabolism
- O2 + Pyridoxine → Hydrogen peroxide + Pyridoxal in the cytosol. Pyridoxine oxidase (EC 1.4.3.5), encoded by WP_062478948.1.

Pyridoxine Metabolism
- 2 Hydrogen peroxide + Pyridoxamine → 2 H2O + Ammonium + 0.5 O2 + Pyridoxal in the cytosol. Pyridoxal oxidase (EC 1.4.3.5), encoded by WP_062478948.1.

Alternate Carbon source
- H2O + Raffinose → D-Fructose + Melibiose in the periplasm. Raffinose hydrolase (EC 3.2.1.26), no gene assigned.

Secondary transporters
- H+ [extracellular space] + D-Sorbitol [extracellular space] → H+ [cytosol] + D-Sorbitol [cytosol]. D sorbitol transport in via proton symport, encoded by WP_062483156.1.

Oxidoreduction of electron transfer metabolites
- H+ + Nicotinamide adenine dinucleotide phosphate - reduced + Succinyl-CoA ⇌ Coenzyme A + Nicotinamide adenine dinucleotide phosphate + Succinic semialdehyde in the cytosol. Succinyl-coA reductase (NADPH) (EC 1.2.1.76), encoded by WP_062475011.1.

SUCC transport
- ATP [cytosol] + H2O [cytosol] + Succinate [extracellular space] → ADP [cytosol] + H+ [cytosol] + Phosphate [cytosol] + Succinate [cytosol]. Succinate transport via ABC system, encoded by WP_082633377.1.

SUC transport
- ATP [cytosol] + H2O [cytosol] + Sucrose [extracellular space] → ADP [cytosol] + H+ [cytosol] + Phosphate [cytosol] + Sucrose [cytosol]. Sucrose transport in via ABC transport, no gene assigned.

Phosphate and sulfur
- 4 H+ + 3 Nicotinamide adenine dinucleotide phosphate - reduced + Sulfite → 3 H2O + Hydrogen sulfide + 3 Nicotinamide adenine dinucleotide phosphate in the cytosol. Sulfite reductase  NADPH2 (EC 1.8.1.2), encoded by WP_062477492.1.

Cofactor and Prosthetic Group Metabolism
- Hydrogen peroxide + Reduced thioredoxin → 2 H2O + Oxidized thioredoxin in the cytosol. Hydrogen peroxide reductase (thioredoxin) (EC 1.11.1.16), encoded by WP_062479616.1 and WP_062483378.1.

Aminosugar metabolism
- H2O + UDP-N-acetyl-D-glucosamine → N-Acetyl-D-mannosamine + H+ + UDP in the cytosol. UDP-N-acetyl-D-glucosamine 2-epimerase (Hydrolysis) (EC 5.1.3.7), encoded by WP_062480893.1.

Nucleotides and nucleic acids
- 2 H2O + O2 + Urate → Allantoin + CO2 + Hydrogen peroxide in the cytosol. Uricase (EC 1.7.3.3), no gene assigned.